AGORA2 Enterobacter asburiae LF7a: Beta-alanine metabolism
Organism: Enterobacter asburiae LF7a
4 reactions and 7 genes.

1. Aminobutyraldehyde Dehydrogenase (ABUTD), EC 1.2.1.-, 1.2.1.19, 1.2.1.3
   4-Aminobutanal + H2O + NAD+ → 4-Aminobutanoate + 2 H+ + NADH  (cytosol)
   Genes: (g.27062.CDS.936 or g.27062.CDS.1870) or g.27062.CDS.2928 or (g.27062.CDS.3152 or g.27062.CDS.4079) or g.27062.CDS.2616
   Rhea 19108; KEGG R02549; MetaNetX MNXR95191

2. 4-Aminobutyraldehyde:nad[c]+ oxidoreductase (ABUTR), EC 1.2.1.3
   4-Aminobutanal + H2O + NADP+ ⇌ 4-Aminobutanoate + 2 H+ + NADPH  (cytosol)
   Genes: g.27062.CDS.936 or g.27062.CDS.1870
   MetaNetX MNXR14923

3. Aspartate 1-Decarboxylase (ASP1DC), EC 4.1.1.11, 4.1.1.15
   L-aspartate + H+ → beta-alanine + CO2  (cytosol)
   Genes: 640513.3.896.peg
   Rhea 19500; KEGG R00489; MetaNetX MNXR96077

4. Beta-Aminopropion Aldehyde:NAD+ Oxidoreductase (BAMPPALDOX)
   beta-Aminopropion aldehyde + H2O + NAD+ → beta-alanine + 2 H+ + NADH  (cytosol)
   Genes: (g.27062.CDS.1870 or g.27062.CDS.936) or g.27062.CDS.2616
   MetaNetX MNXR95891

Genes: g.27062.CDS.936, g.27062.CDS.1870, g.27062.CDS.2928, g.27062.CDS.3152, g.27062.CDS.4079, g.27062.CDS.2616, 640513.3.896.peg